RNA processing > RNA modification > tRNA methylation > tRNA guanosine-methyltransferase (TRM10)
Triticum turgidum, MapMan bin assignment (PLAZA 5.0)

Identifier: 16.5.7.11
Parent bin: RNA processing > RNA modification > tRNA methylation

Genes assigned to this bin (2):
- TRITD6Av1G180380
- TRITD6Bv1G169300
